A KEGG organism pathway
Organism: Pelagibacterium nitratireducens (Prokaryotes > Bacteria > Alphaproteobacteria > Pelagibacterium)
The steps and any description are KEGG's general ones. This genome's genes are matched to them by orthology.
Only part of this genome's gene assignments is listed here.

Interactions and regulation (reference wiring, genes placed by orthology):
* Orthophosphate is linked to the complex of pstA + pstC (relation type not given).
* Nitrate/Nitrite/Cyanate is linked to ntrB (relation type not given).
* Molybdate is linked to modA (relation type not given).
* L-Cystine is linked to V6617_06510 [tcyA] (relation type not given).
* L-Amino acid is linked to V6617_10900 [aapJ] (relation type not given).
* Lipopolysaccharide is linked to lptB (relation type not given).
* Ciprofloxacin/Norfloxacin/Moxifloxacin is linked to the complex of V6617_03525 [fluoroquinolone transport system ATP-binding protein] + V6617_03515 [fluoroquinolone transport system permease protein] (relation type not given).
* Heme is linked to the complex of ccmA + ccmB (relation type not given).
* Betaine/Choline/L-Proline is linked to proX (relation type not given).
* Urea is linked to the complex of urtE + urtD + urtC + urtB + urtA (relation type not given).
* Aldotetraouronic acid is linked to V6617_15715 [lplA] (relation type not given).
* Oligopeptide is linked to the complex of V6617_04320 [oppD] + oppB (relation type not given).
* Coelichelin/Fe-enterobactin is linked to the complex of V6617_11090 [fepD] + fepG (relation type not given).
* D-Glucose/D-Mannose is linked to V6617_10990 [gtsC] (relation type not given).
* Zinc cation is linked to znuA (relation type not given).
* D-Xylose is linked to xylF (relation type not given).
* D-Galactofuranose is linked to ytfQ (relation type not given).
* Cobalt ion is linked to the complex of cbiQ + cbiM (relation type not given).
* Nickel is linked to the complex of cbiQ + cbiM (relation type not given).
* sn-Glycerol 3-phosphate is linked to ugpE/V6617_04955 [ugpE]/V6617_12020 [ugpE] (relation type not given).

Genes:
* proX (V6617_14915): glycine betaine/L-proline ABC transporter substrate-binding protein ProX [K02002]
* cbiM (V6617_15770): cobalt/nickel transport system permease protein [K02007]
* cbiQ (V6617_15780): cobalt/nickel transport system permease protein [K02008]
* modA (V6617_03855): molybdate transport system substrate-binding protein [K02020]
* pstC (V6617_15030): phosphate transport system permease protein [K02037]
* pstA (V6617_15025): phosphate transport system permease protein [K02038]
* ccmA (V6617_00610): heme exporter protein A [K02193; EC 7.6.2.5]
* ccmB (V6617_00615): heme exporter protein B [K02194]
* ccmD (V6617_00625): heme exporter protein D [K02196]
* V6617_06510: transporter substrate-binding domain-containing protein [K02424]
* V6617_04955: ABC transporter permease subunit [K05815]
* V6617_12020: ABC transporter permease subunit [K05815]
* ugpE (V6617_17610): sn-glycerol-3-phosphate ABC transporter permease UgpE [K05815]
* lptB (V6617_18085): lipopolysaccharide export system ATP-binding protein [K06861; EC 7.5.2.5]
* ftsE (V6617_02955): cell division transport system ATP-binding protein [K09812]
* znuA (V6617_16630): zinc transport system substrate-binding protein [K09815]
* V6617_10900: amino acid ABC transporter substrate-binding protein [K09969]
* xylF (V6617_08000): D-xylose transport system substrate-binding protein [K10543]
* chvE (V6617_15410): putative multiple sugar transport system substrate-binding protein [K10546]
* mmsB (V6617_15400): putative multiple sugar transport system permease protein [K10547]
* mmsA (V6617_15405): putative multiple sugar transport system ATP-binding protein [K10548; EC 7.5.2.-]
* urtA (V6617_17490): urea transport system substrate-binding protein [K11959]
* urtB (V6617_17495): urea transport system permease protein [K11960]
* urtC (V6617_17500): urea transport system permease protein [K11961]
* urtD (V6617_17505): urea transport system ATP-binding protein [K11962]
* urtE (V6617_17510): urea transport system ATP-binding protein [K11963]
* ntrB (V6617_12630): nitrate/nitrite transport system permease protein [K15577]
* oppB (V6617_04310): oligopeptide transport system permease protein [K15581]
* V6617_04320: ABC transporter ATP-binding protein [K15583]
* V6617_03515: fluoroquinolone transport system permease protein [K16905]
* V6617_03525: fluoroquinolone transport system ATP-binding protein [K16907; EC 7.6.2.-]
* V6617_10990: carbohydrate ABC transporter permease [K17317]
* V6617_15715: extracellular solute-binding protein [K17318]
* V6617_11090: iron chelate uptake ABC transporter family permease subunit [K23186]
* fepG (V6617_11085): iron-siderophore transport system permease protein [K23187]
* ytfQ (V6617_13120): galactofuranose transport system substrate-binding protein [K23508]

This pathway is ABC transporters - Pelagibacterium nitratireducens.
KEGG pathway pnf02010
Class: Environmental Information Processing > Membrane transport

The ATP-binding cassette (ABC) transporters form one of the largest known protein families, and are widespread in bacteria, archaea, and eukaryotes. They couple ATP hydrolysis to active transport of a wide variety of substrates such as ions, sugars, lipids, sterols, peptides, proteins, and drugs. The structure of a prokaryotic ABC transporter usually consists of three components; typically two integral membrane proteins each having six transmembrane segments, two peripheral proteins that bind and hydrolyze ATP, and a periplasmic (or lipoprotein) substrate-binding protein. Many of the genes for the three components form operons as in fact observed in many bacterial and archaeal genomes. On the other hand, in a typical eukaryotic ABC transporter, the membrane spanning protein and the ATP-binding protein are fused, forming a multi-domain protein with the membrane-spanning domain (MSD) and the nucleotide-binding domain (NBD).
